Organism: Actinidia chinensis
Source: MapMan bin assignment (PLAZA 5.0)

Genes assigned to this bin (12):
Actinidia03725, Actinidia26064, Actinidia30280, Actinidia07139, Actinidia13484, Actinidia24105, Actinidia31388, Actinidia06772, Actinidia32365, Actinidia21703, Actinidia32702, Actinidia21702

MapMan bin: RNA biosynthesis > transcriptional regulation > Homeobox  transcription factor superfamily > transcription factor (HD-ZIP III)
Identifier: 15.5.3.2
Parent bin: RNA biosynthesis > transcriptional regulation > Homeobox  transcription factor superfamily
